Tricarboxylic acid cycle in Brachyspira intermedia PWS/A

Class: Carbohydrate metabolism. Proteins placed by automatic annotation (unreviewed entries).

Sub-pathway: isocitrate from oxaloacetate
Step 1 of 2: citrate synthase (unknown stereospecificity) (EC 2.3.3.16); citrate (Si)-synthase (EC 2.3.3.1). Genes: Bint_1256 (G0ENJ6)
  oxaloacetate + acetyl-CoA + H2O = citrate + CoA + H(+) [RHEA:16845]
Step 2 of 2: aconitate hydratase (EC 4.2.1.3). Genes: Bint_1258 (G0ENJ8)
  citrate = D-threo-isocitrate [RHEA:10336]
